IFI44: predicted functional interactions
Reactome functional interaction network. Organism: Homo sapiens.

- IFI44 has a predicted functional interaction (classifier score) with IFI44L (0.93), ISG15 (0.89), OAS1 (0.89), OAS2 (0.90), OASL (0.89).